One subsystem of EMBL GEMs Sediminibacillus halophilus CGMCC 1 6199, a genome-scale metabolic model of Sediminibacillus halophilus CGMCC 1 6199: 5 reactions and 5 genes.
The model file names no subsystems; reactions are grouped by the subsystem or pathway that their identifiers have in BiGG, VMH, KEGG or MetaCyc, so a group may be only a fragment of its pathway.

1. Nicotinate-mononucleotide adenylyltransferase, EC 6.3.5.1
   ATP + Deamino-NAD+ + L-Glutamine + H2O -> AMP + L-Glutamate + H+ + NAD+ + Diphosphate  (cytosol)
   Genes: WP_074600898.1

2. Nicotinamide ribonucleotide phosphohydrolase, EC 3.1.3.5
   H2O + NMN -> Phosphate + N Ribosylnicotinamide C11H15N2O5  (cytosol)
   Genes: WP_074597922.1 or WP_074598386.1

3. Purine nucleoside phosphorylase, EC 2.4.2.1
   Phosphate + N Ribosylnicotinamide C11H15N2O5 <-> H+ + Nicotinamide + Alpha-D-Ribose 1-phosphate  (cytosol)
   Genes: WP_074597068.1 or WP_074598359.1

4. Nicotinate D-ribonucleotide synthase (ATP), EC 2.7.1.173
   ATP + Nicotinate D-ribonucleoside -> ADP + H+ + Nicotinate D-ribonucleotide  (cytosol)
   Genes: WP_074597922.1 or WP_074598386.1

5. 5'-nucleotidase, EC 3.1.3.5
   H2O + Nicotinate D-ribonucleotide -> Phosphate + Nicotinate D-ribonucleoside  (cytosol)
   Genes: WP_074598386.1

Genes: WP_074600898.1, WP_074597922.1, WP_074598386.1, WP_074597068.1, WP_074598359.1

Subsystem: NAD Metabolism